UDP-alpha-D-glucuronate biosynthesis in Serratia odorifera DSM 4582

Class: Nucleotide-sugar biosynthesis. Proteins placed by automatic annotation (unreviewed entries).

Sub-pathway: UDP-alpha-D-glucuronate from UDP-alpha-D-glucose
Step 1 of 1: UDP-glucose 6-dehydrogenase (EC 1.1.1.22). Genes: ugd (HMPREF0758_3512, D4E5R2)
  UDP-alpha-D-glucose + 2 NAD(+) + H2O = UDP-alpha-D-glucuronate + 2 NADH + 3 H(+) [RHEA:23596]
